A KEGG organism pathway
Organism: Yersinia aldovae (Prokaryotes > Bacteria > Enterobacteria > Yersinia)
The steps and any description are KEGG's general ones. This genome's genes are matched to them by orthology.

## Reaction sequence 1
Step 1: Nitrate => Nitrite. Nitrite + Acceptor + H2O <=> Nitrate + Reduced acceptor (R00798, EC 1.7.99.-). Catalysed by nitrate reductase (cytochrome): napA (AT01_3620); nitrate reductase (cytochrome), electron transfer subunit: AT01_3621. Alternatively: 2 Ferrocytochrome + Nitrate <=> 2 Ferricytochrome + Nitrite + H2O (R03071, EC 1.9.6.1). Catalysed by nitrate reductase (cytochrome): napA.
Step 2: Nitrite => Ammonia. Ammonia + 3 NAD+ + 2 H2O <=> Nitrite + 3 NADH + 3 H+ (R00787, EC 1.7.1.15). Catalysed by nitrite reductase (NADH) large subunit: nirB (AT01_2710); nitrite reductase (NADH) small subunit: nirD (AT01_2709).

## Further reactions
* Ammonia => L-Glutamine. ATP + L-Glutamate + Ammonia <=> ADP + Orthophosphate + L-Glutamine (R00253, EC 6.3.1.2). Catalysed by glutamine synthetase: glnA (AT01_2452).
* L-Glutamate <=> Ammonia. L-Glutamate + NADP+ + H2O <=> 2-Oxoglutarate + Ammonia + NADPH + H+ (R00248, EC 1.4.1.13, 1.4.1.4). Catalysed by glutamate dehydrogenase (NADP+): AT01_2630; glutamate synthase (NADPH) large chain: AT01_2020; glutamate synthase (NADPH) small chain: AT01_2021.
* L-Glutamine => L-Glutamate. 2 L-Glutamate + NADP+ <=> L-Glutamine + 2-Oxoglutarate + NADPH + H+ (R00114, EC 1.4.1.13). Catalysed by glutamate synthase (NADPH) large chain: AT01_2020; glutamate synthase (NADPH) small chain: AT01_2021.
* CO2 => HCO3-. HCO3- + H+ <=> CO2 + H2O (R10092, EC 4.2.1.1). Catalysed by carbonic anhydrase: AT01_1672, can (AT01_3240); carbonic anhydrase: AT01_422.
* Hydroxylamine => Ammonia. Ammonia + NAD+ + H2O <=> Hydroxylamine + NADH + H+ (R00143, EC 1.7.99.1). Catalysed by hydroxylamine reductase: hcp (AT01_1001).

## Other genes on the map
* narK (AT01_3259): nitrite extrusion protein 1 [K02575]

## Compounds on the reference map, across all species
Oxygen; CO2; Ammonia; L-Glutamate; Formate; L-Glutamine; Nitrite; Carbamoyl phosphate; Hydroxylamine; Nitrate; HCO3-; Formamide; Nitric oxide; Nitrogen; Nitrile; Nitrous oxide; Cyanate; Carbamate; Hydrazine; Nitroalkane

The pathway described above: Nitrogen metabolism - Yersinia aldovae
KEGG pathway yal00910
Class: Metabolism > Energy metabolism

The biological process of the nitrogen cycle is a complex interplay among different microorganisms catalyzing different reactions, where nitrogen is found in various oxidation states ranging from +5 in nitrate to -3 in ammonia. The core nitrogen cycle involves four reduction pathways and two oxidation pathways. Nitrogen fixation is the process of reducing atmospheric molecular nitrogen to ammonia, a biologically useful reduced form incorporated into amino acids and other vital compounds. The ability of fixing atmospheric nitrogen by the nitrogenase enzyme complex is present in restricted prokaryotes (diazotrophs). The other reduction pathways are assimilatory nitrate reduction and dissimilatory nitrate reduction both for conversion to ammonia, and denitrification. Denitrification is a respiration in which nitrate or nitrite is reduced as a terminal electron acceptor under low oxygen or anoxic conditions, producing gaseous nitrogen compounds (N2, NO and N2O) to the atmosphere. The two oxidation pathways are nitrification and anaerobic ammonium oxidation (anammox). Nitrification is the oxidation of ammonia (NH3) with oxygen into nitrite followed by the oxidation of nitrite into nitrate. The first step is performed by ammonia-oxidizing microorganisms (e.g., Nitrosomonas and Nitrosococcus) and the second step by nitrite-oxidizing microorganisms (e.g., Nitrobacter). Anammox is a biochemical process of oxidizing ammonium (NH4+) into dinitrogen gas (N2) using nitrite as an electron acceptor. It occurs in the anammoxosome, a membrane bound compartment inside the cytoplasm, of anammox bacteria (e.g., Planctomycetes).

## Modules complete in this genome
* Dissimilatory nitrate reduction, nitrate => ammonia (M00530)

## Related pathways
* Arginine biosynthesis; Alanine, aspartate and glutamate metabolism; Cyanoamino acid metabolism; Glyoxylate and dicarboxylate metabolism; Methane metabolism; Other carbon fixation pathways
